Amino sugar and nucleotide sugar metabolism - Bisgaardia hudsonensis
KEGG pathway bhud00520
Organism: Bisgaardia hudsonensis (Prokaryotes > Bacteria > other Gammaproteobacteria > Bisgaardia)
The steps and any description are KEGG's general ones. This genome's genes are matched to them by orthology.
Class: Metabolism > Carbohydrate metabolism

## UDP-MurNAc biosynthesis, Fru-6P => UDP-MurNAc (module M00995, complete in this genome)
(1) D-Fructose 6-phosphate => D-Glucosamine 6-phosphate. L-Glutamine + D-Fructose 6-phosphate <=> L-Glutamate + D-Glucosamine 6-phosphate (R00768, EC 2.6.1.16). Catalysed by glutamine---fructose-6-phosphate transaminase (isomerizing): A6A11_09425.
(2) D-Glucosamine 6-phosphate <=> alpha-D-Glucosamine 1-phosphate. alpha-D-Glucosamine 1-phosphate <=> D-Glucosamine 6-phosphate (R02060, EC 5.4.2.10). Catalysed by phosphoglucosamine mutase: A6A11_04055.
(3) alpha-D-Glucosamine 1-phosphate => N-Acetyl-alpha-D-glucosamine 1-phosphate. Acetyl-CoA + alpha-D-Glucosamine 1-phosphate <=> CoA + N-Acetyl-alpha-D-glucosamine 1-phosphate (R05332, EC 2.3.1.157). Catalysed by bifunctional UDP-N-acetylglucosamine pyrophosphorylase / glucosamine-1-phosphate N-acetyltransferase: A6A11_00430.
(4) N-Acetyl-alpha-D-glucosamine 1-phosphate => UDP-N-acetyl-alpha-D-glucosamine. UTP + N-Acetyl-alpha-D-glucosamine 1-phosphate <=> Diphosphate + UDP-N-acetyl-alpha-D-glucosamine (R00416, EC 2.7.7.23). Catalysed by bifunctional UDP-N-acetylglucosamine pyrophosphorylase / glucosamine-1-phosphate N-acetyltransferase: A6A11_00430.
(5) UDP-N-acetyl-alpha-D-glucosamine => UDP-N-acetyl-3-(1-carboxyvinyl)-D-glucosamine. Phosphoenolpyruvate + UDP-N-acetyl-alpha-D-glucosamine <=> UDP-N-acetyl-3-(1-carboxyvinyl)-D-glucosamine + Orthophosphate (R00660, EC 2.5.1.7). Catalysed by UDP-N-acetylglucosamine 1-carboxyvinyltransferase: A6A11_06825.
(6) UDP-N-acetyl-3-(1-carboxyvinyl)-D-glucosamine => UDP-N-acetylmuramate. UDP-N-acetylmuramate + NAD+ <=> UDP-N-acetyl-3-(1-carboxyvinyl)-D-glucosamine + NADH + H+ (R03191, EC 1.3.1.98). Catalysed by UDP-N-acetylmuramate dehydrogenase: A6A11_09095. Alternatively: UDP-N-acetylmuramate + NADP+ <=> UDP-N-acetyl-3-(1-carboxyvinyl)-D-glucosamine + NADPH + H+ (R03192, EC 1.3.1.98). Catalysed by UDP-N-acetylmuramate dehydrogenase: A6A11_09095.

## UDP-Gal biosynthesis, Gal => UDP-Gal (module M00554, complete in this genome)
(1) alpha-D-Galactose => alpha-D-Galactose 1-phosphate. ATP + alpha-D-Galactose <=> ADP + alpha-D-Galactose 1-phosphate (R01092, EC 2.7.1.6). Catalysed by galactokinase: A6A11_03255.
(2) alpha-D-Galactose 1-phosphate <=> UDP-alpha-D-galactose. UDP-glucose + alpha-D-Galactose 1-phosphate <=> D-Glucose 1-phosphate + UDP-alpha-D-galactose (R00955, EC 2.7.7.12). Catalysed by UDPglucose--hexose-1-phosphate uridylyltransferase: A6A11_03260.

## GDP-Man biosynthesis, Fru-6P => GDP-Man (module M01000, partly present)
(1) D-Fructose 6-phosphate <=> D-Mannose 6-phosphate. D-Mannose 6-phosphate <=> D-Fructose 6-phosphate (R00772, EC 5.3.1.8). Catalysed by mannose-6-phosphate isomerase: A6A11_02810.
(2) D-Mannose 6-phosphate <=> D-Mannose 1-phosphate (R01818, EC 5.4.2.8). Catalysed by phosphomannomutase: A6A11_05125, A6A11_09545.
(3) D-Mannose 1-phosphate <=> GDP-mannose. Reaction R00885. No gene is listed for this step.

## Further reactions
* 1,6-Anhydro-N-acetyl-beta-muramate => N-Acetylmuramic acid 6-phosphate. ATP + 1,6-Anhydro-N-acetyl-beta-muramate + H2O <=> ADP + N-Acetylmuramic acid 6-phosphate (R12755, EC 2.7.1.170). Catalysed by anhydro-N-acetylmuramic acid kinase: A6A11_00425.
* D-Glucose 1-phosphate <=> UDP-glucose. UTP + D-Glucose 1-phosphate <=> Diphosphate + UDP-glucose (R00289, EC 2.7.7.9). Catalysed by UTP--glucose-1-phosphate uridylyltransferase: A6A11_09540.
* N-Acetyl-D-glucosamine => N-Acetyl-D-glucosamine 6-phosphate. ATP + N-Acetyl-D-glucosamine <=> ADP + N-Acetyl-D-glucosamine 6-phosphate (R01201, EC 2.7.1.59). Catalysed by N-acetylglucosamine kinase: A6A11_04795.
* UDP-glucose <=> UDP-alpha-D-galactose (R00291, EC 5.1.3.2). Catalysed by UDP-glucose 4-epimerase: A6A11_06035.
* D-Glucosamine 6-phosphate => D-Fructose 6-phosphate. D-Glucosamine 6-phosphate + H2O <=> D-Fructose 6-phosphate + Ammonia (R00765, EC 3.5.99.6). Catalysed by glucosamine-6-phosphate deaminase: A6A11_02625.
* N-Acetyl-D-mannosamine => N-Acetyl-D-mannosamine 6-phosphate. ATP + N-Acetyl-D-mannosamine <=> ADP + N-Acetyl-D-mannosamine 6-phosphate (R02705, EC 2.7.1.60). Catalysed by N-acylmannosamine kinase: A6A11_08685.
* N-Acetyl-D-mannosamine 6-phosphate <=> N-Acetyl-D-glucosamine 6-phosphate. N-Acetyl-D-glucosamine 6-phosphate <=> N-Acetyl-D-mannosamine 6-phosphate (R02087, EC 5.1.3.9). Catalysed by N-acylglucosamine-6-phosphate 2-epimerase: A6A11_08680.
* N-Acetyl-D-glucosamine 6-phosphate => D-Glucosamine 6-phosphate. N-Acetyl-D-glucosamine 6-phosphate + H2O <=> D-Glucosamine 6-phosphate + Acetate (R02059, EC 3.5.1.25). Catalysed by N-acetylglucosamine-6-phosphate deacetylase: A6A11_02630.
* N-Acetyl-D-glucosamine => N-Acetyl-D-glucosamine 6-phosphate. Protein N(pi)-phospho-L-histidine + N-Acetyl-D-glucosamine <=> Protein histidine + N-Acetyl-D-glucosamine 6-phosphate (R05199, EC 2.7.1.193). Catalysed by sugar PTS system EIIA component: A6A11_04910; N-acetylglucosamine PTS system EIICBA or EIICB component: A6A11_02620.
* Chitobiose => N-Acetyl-D-glucosamine. Chitobiose + H2O <=> 2 N-Acetyl-D-glucosamine (R00022, EC 3.2.1.52). Catalysed by beta-N-acetylhexosaminidase: A6A11_07130.
* N-Acetylmuramic acid 6-phosphate <=> N-Acetyl-D-glucosamine 6-phosphate. (R)-Lactate + N-Acetyl-D-glucosamine 6-phosphate <=> N-Acetylmuramic acid 6-phosphate + H2O (R08555, EC 4.2.1.126). Catalysed by N-acetylmuramic acid 6-phosphate etherase: A6A11_00420.
* N-Acetylmuramate => N-Acetylmuramic acid 6-phosphate. N-Acetylmuramate + Protein N(pi)-phospho-L-histidine <=> N-Acetylmuramic acid 6-phosphate + Protein histidine (R08559, EC 2.7.1.192). Catalysed by sugar PTS system EIIA component: A6A11_04910.
* alpha-D-Glucose 6-phosphate <=> beta-D-Fructose 6-phosphate (R02740, EC 5.3.1.9). Catalysed by glucose-6-phosphate isomerase: A6A11_06225.
* alpha-D-Glucose 6-phosphate <=> D-Fructose 6-phosphate (R13199, EC 5.3.1.9). Catalysed by glucose-6-phosphate isomerase: A6A11_06225.
* D-Glucose 1-phosphate <=> ADP-glucose. ATP + D-Glucose 1-phosphate <=> Diphosphate + ADP-glucose (R00948, EC 2.7.7.27). Catalysed by glucose-1-phosphate adenylyltransferase: A6A11_05330.
* D-Mannose => D-Mannose 6-phosphate. Protein N(pi)-phospho-L-histidine + D-Mannose <=> Protein histidine + D-Mannose 6-phosphate (R02630, EC 2.7.1.191). Catalysed by mannose PTS system EIIA component: A6A11_05070; mannose PTS system EIIAB component: A6A11_02830; mannose PTS system EIIC component: A6A11_02825, A6A11_05050; mannose PTS system EIID component: A6A11_02820, A6A11_05055.
* D-Fructose => D-Fructose 6-phosphate. ATP + D-Fructose <=> ADP + D-Fructose 6-phosphate (R00760, EC 2.7.1.4). Catalysed by fructokinase: A6A11_04765.
* D-Glucose => alpha-D-Glucose 6-phosphate. Protein N(pi)-phospho-L-histidine + D-Glucose <=> Protein histidine + alpha-D-Glucose 6-phosphate (R02738, EC 2.7.1.199). Catalysed by sugar PTS system EIIA component: A6A11_04910; glucose PTS system EIICB or EIICBA component: A6A11_07040.

## Compounds on the reference map, across all species
UDP-glucose; D-Glucose; UDP-N-acetyl-alpha-D-glucosamine; UDP-alpha-D-galactose; D-Fructose 6-phosphate; D-Fructose; GDP-mannose; D-Glucose 1-phosphate; CMP-N-acetylneuraminate; N-Acetyl-D-glucosamine; D-Mannose; UDP-glucuronate; D-Xylose; UDP-D-xylose; D-Glucuronate; UDP-N-acetyl-D-galactosamine; D-Arabinose; L-Arabinose; alpha-D-Glucose; N-Acetylneuraminate; D-Mannose 6-phosphate; GDP-L-fucose; D-Glucosamine; D-Galacturonate; D-Glucosamine 6-phosphate; N-Acetyl-D-glucosamine 6-phosphate; GDP-glucose; alpha-D-Galactose 1-phosphate; Chitin; ADP-glucose; CDP-glucose; UDP-D-galacturonate; D-Mannose 1-phosphate; N-Acetyl-D-mannosamine; alpha-D-Glucose 6-phosphate; Pectin; Chitosan; UDP-L-arabinose; GDP-D-mannuronate; alpha-D-Galactose; Ferricytochrome b5; Ferrocytochrome b5; L-Fucose; UDP-N-acetylmuramate; N-Acetyl-D-galactosamine; UDP-N-acetyl-D-mannosamine; CDP-4-dehydro-6-deoxy-D-glucose; GDP-4-dehydro-6-deoxy-D-mannose; UDP-apiose; Chitobiose; CDP-abequose; UDP-L-rhamnose; GDP-L-galactose; 1,4-beta-D-Xylan; Arabinan; N-Acetylmuramate; GDP-6-deoxy-D-talose; L-Fucose 1-phosphate; GDP-6-deoxy-D-mannose; N-Glycoloyl-neuraminate; CDP-3,6-dideoxy-D-glucose; CDP-3,6-dideoxy-D-mannose; CMP-N-glycoloylneuraminate; UDP-alpha-D-galactofuranose; beta-L-Arabinose 1-phosphate; 1-Phospho-alpha-D-galacturonate; UDP-4-dehydro-6-deoxy-D-glucose; N-Acetyl-D-mannosamine 6-phosphate; CDP-4-dehydro-3,6-dideoxy-D-glucose; N-Acetyl-alpha-D-glucosamine 1-phosphate; UDP-N-acetyl-2-amino-2-deoxy-D-glucuronate; UDP-2-acetamido-4-dehydro-2,6-dideoxyglucose; UDP-2-acetamido-4-amino-2,4,6-trideoxy-alpha-D-glucose; UDP-N-acetyl-3-(1-carboxyvinyl)-D-glucosamine; D-Glucuronate 1-phosphate; D-Glucosaminide; alpha-D-Glucosamine 1-phosphate; UDP-N-acetyl-D-mannosaminouronate; N-Acetylneuraminate 9-phosphate; D-Galactosamine 6-phosphate; UDP-6-sulfoquinovose; UDP-N-acetyl-D-galactosaminuronic acid; GDP-L-gulose; UDP-L-Ara4N; UDP-L-Ara4FN; UDP-L-Ara4O; Undecaprenyl phosphate alpha-L-Ara4FN; Undecaprenyl phosphate alpha-L-Ara4N; alpha-D-Arabinopyranose 1-phosphate; N-Acetylmuramic acid 6-phosphate; GDP-D-arabinopyranose; CDP-4-dehydro-3,6-dideoxy-D-glucose epimer; CDP-ascarylose; UDP-4-keto-rhamnose; N-Acetyl-alpha-D-galactosamine 1-phosphate; UDP-L-arabinofuranose; UDP-2,3-diacetamido-2,3-dideoxy-alpha-D-glucuronate; UDP-2,3-diacetamido-2,3-dideoxy-alpha-D-mannuronate; 1,6-Anhydro-N-acetyl-beta-muramate; UDP-2-acetamido-2,6-dideoxy-beta-L-arabino-hexos-4-ulose; UDP-4-amino-4,6-dideoxy-N-acetyl-beta-L-altrosamine; UDP-2,4-bis(acetamido)-2,4,6-trideoxy-beta-L-altropyranose; 2,4-Bis(acetamido)-2,4,6-trideoxy-beta-L-altropyranose; Pseudaminic acid; CMP-pseudaminic acid; UDP-N,N'-diacetylbacillosamine; UDP-2-acetamido-3-amino-2,3-dideoxy-alpha-D-glucuronate; UDP-2-acetamido-2-deoxy-alpha-D-ribo-hex-3-uluronate; N,N'-Diacetyllegionaminate; CMP-N,N'-diacetyllegionaminate; 2,4-Diacetamido-2,4,6-trideoxy-D-mannopyranose; GDP-4-amino-4,6-dideoxy-alpha-D-mannose; GDP-4-acetamido-4,6-dideoxy-alpha-D-mannose; 3-Deoxy-D-glycero-D-galacto-non-2-ulopyranosonate; N-Acetylmuramic acid alpha-1-phosphate; 3-Deoxy-D-glycero-D-galacto-non-2-ulopyranosonate 9-phosphate; CMP-3-deoxy-D-glycero-D-galacto-non-2-ulopyranosonate; alpha-D-Galactosamine 1-phosphate

## Modules complete in this genome
* UDP-Gal biosynthesis, Gal => UDP-Gal (M00554)
* UDP-GlcNAc biosynthesis, prokaryotes, Fru-6P => UDP-GlcNAc (M00909)
* UDP-MurNAc biosynthesis, Fru-6P => UDP-MurNAc (M00995)

## Related pathways
* Glycolysis / Gluconeogenesis; Pentose and glucuronate interconversions; Fructose and mannose metabolism; Galactose metabolism; Ascorbate and aldarate metabolism; Starch and sucrose metabolism; Lipopolysaccharide biosynthesis; Peptidoglycan biosynthesis
